Organism: Herbidospora solisilvae. Proteins placed by automatic annotation (unreviewed entries).

Sub-pathway: 5-phospho-alpha-D-ribose 1-diphosphate from D-ribose 5-phosphate (route I)
Step 1 of 1: ribose-phosphate diphosphokinase (EC 2.7.6.1). Genes: prs (GT755_33780, A0A7C9NMT3)
  D-ribose 5-phosphate + ATP = 5-phospho-alpha-D-ribose 1-diphosphate + AMP + H(+) [RHEA:15609]

Pathway: 5-phospho-alpha-D-ribose 1-diphosphate biosynthesis (metabolic intermediate biosynthesis) in Herbidospora solisilvae.
